One subsystem of Haecon_GEMv04 (haecon-GEM), a genome-scale metabolic model of Haemonchus contortus: 16 reactions and 17 genes.

1. L-Tyrosine:tRNA(Tyr) ligase (AMP-forming), EC 6.1.1.1
   ATP + tRNA(tyr) + tyrosine => AMP + L-tyrosyl-tRNA(tyr) + PPi  (cytosol)
   Genes: V3C99_004497

2. L-Alanine:tRNA(Ala) ligase (AMP-forming), EC 6.1.1.7
   alanine + ATP + tRNA(ala) => AMP + L-alanyl-tRNA(ala) + PPi  (cytosol)
   Genes: V3C99_003511

3. L-Arginine:tRNA(Arg) ligase (AMP-forming), EC 6.1.1.19
   arginine + ATP + tRNA(arg) => AMP + L-arginyl-tRNA(arg) + PPi  (cytosol)
   Genes: V3C99_001316

4. L-Asparagine:tRNA(Asn) ligase (AMP-forming), EC 6.1.1.22
   asparagine + ATP + tRNA(asn) => AMP + L-asparaginyl-tRNA(asn) + PPi  (cytosol)
   Genes: V3C99_006278

5. L-Aspartate:tRNA(Asp) ligase (AMP-forming), EC 6.1.1.12
   aspartate + ATP + tRNA(asp) => AMP + L-aspartyl-tRNA(asp) + PPi  (cytosol)
   Genes: V3C99_001130

6. L-Glutamine:tRNA(Gln) ligase (AMP-forming), EC 6.1.1.18
   ATP + glutamine + tRNA(gln) => AMP + L-glutaminyl-tRNA(gln) + PPi  (cytosol)
   Genes: V3C99_008052

7. glycine:tRNA(Gly) ligase (AMP-forming), EC 6.1.1.14
   ATP + glycine + tRNA(gly) => AMP + glycyl-tRNA(gly) + PPi  (cytosol)
   Genes: V3C99_002295

8. L-Histidine:tRNA(His) ligase (AMP-forming), EC 6.1.1.21
   ATP + histidine + tRNA(his) => AMP + L-histidyl-tRNA(his) + PPi  (cytosol)
   Genes: V3C99_009250

9. L-Isoleucine:tRNA(Ile) ligase (AMP-forming), EC 6.1.1.5
   ATP + isoleucine + tRNA(ile) => AMP + L-isoleucyl-tRNA(ile) + PPi  (cytosol)
   Genes: V3C99_009162

10. L-Leucine:tRNA(Leu) ligase (AMP-forming), EC 6.1.1.4
   ATP + leucine + tRNA(leu) => AMP + L-leucyl-tRNA(leu) + PPi  (cytosol)
   Genes: V3C99_001740

11. L-lysine:tRNALys ligase (AMP-forming), EC 6.1.1.6
   ATP + lysine + tRNA(lys) => AMP + L-lysyl-tRNA(lys) + PPi  (cytosol)
   Genes: V3C99_001973

12. L-Methionine:tRNAMet ligase (AMP-forming), EC 6.1.1.10
   ATP + methionine + tRNA(met) => AMP + L-methionyl-tRNA(met) + PPi  (cytosol)
   Genes: V3C99_007422

13. L-Phenylalanine:tRNA(Ala) ligase (AMP-forming), EC 6.1.1.20
   ATP + phenylalanine + tRNA(phe) => AMP + L-phenylalanyl-tRNA(phe) + PPi  (cytosol)
   Genes: V3C99_001710 and V3C99_011026

14. L-Serine:tRNA(Ser) ligase (AMP-forming), EC 6.1.1.11
   ATP + serine + tRNA(ser) => AMP + L-seryl-tRNA(ser) + PPi  (cytosol)
   Genes: V3C99_006811

15. L-Threonine:tRNA(Thr) ligase (AMP-forming), EC 6.1.1.3
   ATP + threonine + tRNA(thr) => AMP + L-threonyl-tRNA(thr) + PPi  (cytosol)
   Genes: V3C99_006339

16. L-Valine:tRNAVal ligase (AMP-forming), EC 6.1.1.9
   ATP + tRNA(val) + valine => AMP + L-valyl-tRNA(val) + PPi  (cytosol)
   Genes: V3C99_019115

Subsystem: Aminoacyl-tRNA biosynthesis